Coenzyme F420 biosynthesis in Saccharomonospora amisosensis

Class: Cofactor biosynthesis. Proteins placed by automatic annotation (unreviewed entries).

Member: phosphoenolpyruvate guanylyltransferase (EC 2.7.7.105). Genes: fbiD (FHU38_003993, A0A7X5UTY1)
  phosphoenolpyruvate + GTP + H(+) = enolpyruvoyl-2-diphospho-5'-guanosine + diphosphate [RHEA:30519]
